# Fatty acid biosynthesis - Methanobacterium congolense
KEGG pathway mcub00061
Organism: Methanobacterium congolense (Prokaryotes > Archaea > Methanobacteriota > Methanobacterium)
Projected from a reference pathway through KEGG orthologs, so not all of it need apply to this organism.
Class: Metabolism > Lipid metabolism

[Reactions]
  Hexadecanoic acid => Palmitoyl-CoA. ATP + Hexadecanoic acid + CoA <=> AMP + Palmitoyl-CoA + Diphosphate (R01280, EC 6.2.1.3). Catalysed by long-chain-fatty-acid---CoA ligase: fadD15 (MCBB_2097).
  Long-chain fatty acid => Long-chain acyl-CoA. ATP + Long-chain fatty acid + CoA <=> AMP + Diphosphate + Long-chain acyl-CoA (R00390, EC 6.2.1.3). Catalysed by long-chain-fatty-acid---CoA ligase: fadD15.

[Modules complete in this genome]
  beta-Oxidation, acyl-CoA synthesis (M00086)
